GMP biosynthesis in Loigolactobacillus rennini DSM 20253

Class: Purine metabolism. Proteins placed by automatic annotation (unreviewed entries).

Sub-pathway: GMP from XMP (L-Gln route)
Step 1 of 1: GMP synthase (glutamine-hydrolyzing) (EC 6.3.5.2). Genes: guaA (FC24_GL001638, A0A0R2CZS1)
  XMP + L-glutamine + ATP + H2O = GMP + L-glutamate + AMP + diphosphate + 2 H(+) [RHEA:11680]
